Pathway: Selenocompound metabolism - Corynebacterium maris
KEGG pathway cmd00450
Organism: Corynebacterium maris (Prokaryotes > Bacteria > Actinomycetota > Corynebacterium)
Derived from the reference map by orthology, which does not show that the pathway is active here.
Class: Metabolism > Metabolism of other amino acids

## Reactions
- L-Selenocysteine => L-Alanine + Hydrogen selenide. L-Selenocysteine + Reduced acceptor <=> Hydrogen selenide + L-Alanine + Acceptor (R03599, EC 4.4.1.16). Catalysed by cysteine desulfurase / selenocysteine lyase: B841_07005.
- Hydrogen selenide => Selenophosphoric acid. ATP + Hydrogen selenide + H2O <=> AMP + Selenophosphoric acid + Orthophosphate (R03595, EC 2.7.9.3). Catalysed by selenide, water dikinase: B841_05080.
- L-Seryl-tRNA(Sec) + Selenophosphoric acid => L-Selenocysteinyl-tRNA(Sec). L-Seryl-tRNA(Sec) + Selenophosphoric acid <=> L-Selenocysteinyl-tRNA(Sec) + Orthophosphate (R08219, EC 2.9.1.1). Catalysed by L-seryl-tRNA(Ser) seleniumtransferase: B841_05085.
- Selenate => Adenylyl selenate. ATP + Selenate <=> Diphosphate + Adenylyl selenate (R04929, EC 2.7.7.4). Catalysed by sulfate adenylyltransferase subunit 1: B841_11760; sulfate adenylyltransferase subunit 2: B841_11765.
- L-Selenocysteine => L-Selenocystathionine. O-Phosphorylhomoserine + L-Selenocysteine <=> L-Selenocystathionine + Orthophosphate (R04944, EC 2.5.1.48). Catalysed by cystathionine gamma-synthase: B841_10390.
- L-Selenocystathionine => Selenohomocysteine. L-Selenocystathionine + H2O <=> Selenohomocysteine + Ammonia + Pyruvate (R04941, EC 4.4.1.13). Catalysed by cysteine-S-conjugate beta-lyase: B841_09820.
- Selenohomocysteine => L-Selenomethionine. Selenohomocysteine + 5-Methyltetrahydropteroyltri-L-glutamate <=> L-Selenomethionine + Tetrahydropteroyltri-L-glutamate (R09365, EC 2.1.1.14). Catalysed by 5-methyltetrahydropteroyltriglutamate--homocysteine methyltransferase: B841_00780, B841_08660, B841_08675.
- L-Selenomethionine => Selenomethionyl-tRNA(Met). ATP + L-Selenomethionine + tRNA(Met) <=> AMP + Diphosphate + Selenomethionyl-tRNA(Met) (R04773, EC 6.1.1.10). Catalysed by methionyl-tRNA synthetase: B841_04140.
- L-Selenocysteine => L-Selenocystathionine. O-Succinyl-L-homoserine + L-Selenocysteine <=> L-Selenocystathionine + Succinate (R04946, EC 2.5.1.48). Catalysed by cystathionine gamma-synthase: B841_10390.
- Selenite => Hydrogen selenide. Hydrogen selenide + 3 NADP+ + 3 H2O <=> Selenite + 3 NADPH + 5 H+ (R03596, EC 1.8.1.9). Catalysed by thioredoxin reductase (NADPH): B841_12740.
- Methylselenic acid => Methaneselenol. 2 NADPH + 2 H+ + Methylselenic acid <=> 2 NADP+ + 2 H2O + Methaneselenol (R09372, EC 1.8.1.9). Catalysed by thioredoxin reductase (NADPH): B841_12740.
